Methylglyoxal Degradation IV (SMP0538285)

Organism: Bacteroides plebeius
Category: Metabolite Pathway / Metabolic
Propagated by homology from SMP0002090

Description:
Methylglyoxal, also known as pyruvaldehyde, is a cytotoxic compound derived from pyruvic acid. In E. coli, there are at least eight pathways that are responsible for the detoxification of methylglyoxal. The first reaction in this pathway is the reduction of pyruvaldehyde to (S)-lactaldehyde, along with the cofactor NADH, catalyzed by 2,5-diketo-D-gluconic acid reductase subunits A and B. Following this, (S)-lactaldehyde is dehydrogenated into L-lactic acid by the lactaldehyde dehydrogenase enzyme, also using NAD as a cofactor. Finally, L-lactic acid is converted to pyruvic acid by L-lactate dehydrogenase in a reaction involving the reduction of an electron acceptor. Pyruvic acid is then used in glycolysis and pyruvate dehydrogenase pathways.

Compounds and other labels in the diagram:
(S)-lactaldehyde; Hydrogen Ion; L-Lactic acid; L-Threonine; NAD; NADH; NADP; NADPH; oxidized electron acceptor; Pyruvaldehyde; Pyruvic acid; Reduced acceptor; Water